Organism: Photorhabdus thracensis. Proteins placed by automatic annotation (unreviewed entries).

Sub-pathway: (S)-tetrahydrodipicolinate from L-aspartate
Step 1 of 4: aspartate kinase (EC 2.7.2.4). Genes: VY86_05560 (A0A0F7LJP5)
  L-aspartate + ATP = 4-phospho-L-aspartate + ADP [RHEA:23776]
Step 1 of 4: aspartate kinase (EC 2.7.2.4); homoserine dehydrogenase (EC 1.1.1.3). Genes: thrA (VY86_05365, A0A0F7LUY0)
  L-aspartate + ATP = 4-phospho-L-aspartate + ADP [RHEA:23776]
  L-homoserine + NAD(+) = L-aspartate 4-semialdehyde + NADH + H(+) [RHEA:15757]
  L-homoserine + NADP(+) = L-aspartate 4-semialdehyde + NADPH + H(+) [RHEA:15761]
Step 1 of 4: aspartate kinase (EC 2.7.2.4); homoserine dehydrogenase (EC 1.1.1.3). Genes: metL (VY86_07130, A0A0F7LKI8)
  L-aspartate + ATP = 4-phospho-L-aspartate + ADP [RHEA:23776]
  L-homoserine + NADP(+) = L-aspartate 4-semialdehyde + NADPH + H(+) [RHEA:15761]
  L-homoserine + NAD(+) = L-aspartate 4-semialdehyde + NADH + H(+) [RHEA:15757]
Step 2 of 4: aspartate-semialdehyde dehydrogenase (EC 1.2.1.11). Genes: asd (VY86_08035, A0A0F7LL31)
  L-aspartate 4-semialdehyde + phosphate + NADP(+) = 4-phospho-L-aspartate + NADPH + H(+) [RHEA:24284]
Step 3 of 4: 4-hydroxy-tetrahydrodipicolinate synthase (EC 4.3.3.7). Genes: dapA (VY86_17560, A0A0F7LSV1)
  L-aspartate 4-semialdehyde + pyruvate = (2S,4S)-4-hydroxy-2,3,4,5-tetrahydrodipicolinate + H2O + H(+) [RHEA:34171]
Step 4 of 4: 4-hydroxy-tetrahydrodipicolinate reductase (EC 1.17.1.8). Genes: dapB (VY86_04905, A0A0F7LLS1)
  (S)-2,3,4,5-tetrahydrodipicolinate + NAD(+) + H2O = (2S,4S)-4-hydroxy-2,3,4,5-tetrahydrodipicolinate + NADH + H(+) [RHEA:35323]
  (S)-2,3,4,5-tetrahydrodipicolinate + NADP(+) + H2O = (2S,4S)-4-hydroxy-2,3,4,5-tetrahydrodipicolinate + NADPH + H(+) [RHEA:35331]

Sub-pathway: LL-2,6-diaminopimelate from (S)-tetrahydrodipicolinate (succinylase route)
Step 1 of 3: 2,3,4,5-tetrahydropyridine-2,6-dicarboxylate N-succinyltransferase (EC 2.3.1.117). Genes: dapD (VY86_04445, A0A0F7LJ84)
  (S)-2,3,4,5-tetrahydrodipicolinate + succinyl-CoA + H2O = (S)-2-succinylamino-6-oxoheptanedioate + CoA [RHEA:17325]
Step 2 of 3: succinyldiaminopimelate transaminase (EC 2.6.1.17); acetylornithine transaminase (EC 2.6.1.11). Genes: argD (VY86_00125, A0A0F7LJM6), argD (VY86_06125, A0A0F7LLM5)
  N-succinyl-(2S,6S)-2,6-diaminopimelate + 2-oxoglutarate = (S)-2-succinylamino-6-oxoheptanedioate + L-glutamate [RHEA:11960]
  N(2)-acetyl-L-ornithine + 2-oxoglutarate = N-acetyl-L-glutamate 5-semialdehyde + L-glutamate [RHEA:18049]
Step 3 of 3: succinyl-diaminopimelate desuccinylase (EC 3.5.1.18). Genes: dapE (VY86_17915, A0A0F7LT33)
  N-succinyl-(2S,6S)-2,6-diaminopimelate + H2O = (2S,6S)-2,6-diaminopimelate + succinate [RHEA:22608]

Sub-pathway: DL-2,6-diaminopimelate from LL-2,6-diaminopimelate
Step 1 of 1: diaminopimelate epimerase (EC 5.1.1.7). Genes: dapF (VY86_06475, A0A0F7LMJ2)
  (2S,6S)-2,6-diaminopimelate = meso-2,6-diaminopimelate [RHEA:15393]

Sub-pathway: L-lysine from DL-2,6-diaminopimelate
Step 1 of 1: diaminopimelate decarboxylase (EC 4.1.1.20). Genes: lysA (VY86_11955, A0A0F7LPD3)
  meso-2,6-diaminopimelate + H(+) = L-lysine + CO2 [RHEA:15101]

Pathway: L-lysine biosynthesis via DAP pathway (amino-acid biosynthesis) in Photorhabdus thracensis.
